Carbohydrate metabolism > oxidative pentose phosphate pathway > oxidative phase > glucose-6-phosphate dehydrogenase
Anthoceros agrestis, MapMan bin assignment (PLAZA 5.0)

Identifier: 3.9.1.1
Parent bin: Carbohydrate metabolism > oxidative pentose phosphate pathway > oxidative phase

Genes assigned to this bin (4):
- AagrBONN_evm.TU.Sc2ySwM_344.5494
- AagrBONN_evm.TU.Sc2ySwM_362.2695
- AagrBONN_evm.TU.Sc2ySwM_117.1631
- AagrBONN_evm.TU.Sc2ySwM_368.2225
